UDP-β-L-arabinose biosynthesis I (from UDP-α-D-xylose)

Organism: Zea mays Ky21
Source: MaizeGDB_E2P2_Ky21 E2P2 pathway table (computationally predicted pathway/genome database)

Identifier: PWY-63
Synonyms: UDP-L-arabinose biosynthesis (de novo synthesis); UDP-L-arabinose biosynthesis I (from UDP-xylose)
Pathway class: UDP-sugar Biosynthesis
Linked pathways: UDP-α-D-xylose -> UDP-α-D-xylose biosynthesis
Evidence in the reference record: computational

Summary (from the reference record of this pathway):
General Information: L-Arabinose, the 4-epimer of D-xylose, is a monosaccharide found primarily in plants. It is mainly present in cell wall polymers such as pectic (rhamnogalacturonan I, rhamnogalacturonan II) and hemicellulosic (xylan, xyloglucan) components, as well as in the glycosyl-moieties of proteins such as arabinogalactan proteins and extensions [PMID 10517829, 10640355]. Although little is known of the incorporation of arabinose into these polymers or the contribution of the arabinosyl-substituents to the functions of the wall polymers, it has been demonstrated that arabinose-containing polymers are derived from UDP-L-arabinose, the activated sugar used by arabinosyltransferases. The formation of UDP-L-arabinose occurs via two routes: a) the de novo synthesis route (this pathway) involves the epimerisation of UDP-D-xylose by a UDP-D-xylose 4-epimerase, and b) a salvage pathway leading to the formation of UDP-L-arabinose from free arabinose (UDP-β-L-arabinose biosynthesis II (from β-L-arabinose)). Key Notes on the Enzymes: Few UDP-D-xylose 4-epimerases have been described in the literature although this enzymatic activity has been described for several plants [PMID 192218, 192219, 13821949, 5483919]. One has been purified from wheat germ extract. When the enzymatic activity of this enzyme was tested, the reversible conversion of UDP-L-arabinose (UDP-L-Ara) to UDP-D-xylose (UDP-D-Xyl) was achieved with an equilibrium constant of 1.25 [PMID 5483919]. More recently, the Arabidopsis thaliana MUR4 mutant was described which was shown to be affected in its ability to epimerize UDP-D-Xyl to UDP-L-Ara [PMID 10517829, 12566589]. Although the MUR4 protein was expressed in transgenic yeast cells and shown to possess UDP-D-xylose 4-epimerase activity, the corresponding enzyme has not yet been fully purified. Important Note: In cell wall the majority of arabinose is in a furanose, not pyranose, configuration.

Reactions in order:
1. UDP-α-D-xylose <=> UDP-β-L-arabinopyranose (EC 5.1.3.5; UDP-ARABINOSE-4-EPIMERASE-RXN)
   enzyme: UDP-arabinose 4-epimerase, encoded by Zm00031ab008430, Zm00031ab014620, Zm00031ab073010, Zm00031ab089320, Zm00031ab247710, Zm00031ab344750, Zm00031ab412260, Zm00031ab432660, Zm00031ab448840

Genes (9): Zm00031ab008430, Zm00031ab014620, Zm00031ab073010, Zm00031ab089320, Zm00031ab247710, Zm00031ab344750, Zm00031ab412260, Zm00031ab432660, Zm00031ab448840
